Urea degradation in Gelidibacter salicanalis

Class: Nitrogen metabolism. Proteins placed by automatic annotation (unreviewed entries).

Sub-pathway: CO(2) and NH(3) from urea (urease route)
Step 1 of 1: urease (EC 3.5.1.5). Genes: ureB (ES711_00880, A0A5C7AR49), ureC (ES711_00875, A0A5C7ASE4), ureA (ES711_00885, A0A5C7AVD1)
  urea + 2 H2O + H(+) = hydrogencarbonate + 2 NH4(+) [RHEA:20557]
